MapMan bin: Protein translocation > plasmodesmata intercellular trafficking > regulatory protein (MPB2C)
Species: Durio zibethinus
Database: MapMan bin assignment (PLAZA 5.0)
Identifier: 23.6.2
Parent bin: Protein translocation > plasmodesmata intercellular trafficking

Genes assigned to this bin (3):
- Duzib132G0740
- Duzib068G0534
- Duzib205G1609
